Organism: Xenopus tropicalis

Ligands in cell-cell communication lists:
- cxcl12 (Stromal cell-derived factor 1): listed by ConnectomeDB2025; inferred from the human pair; PMID 16107333, 16940167, 20956518
- mif (Macrophage migration inhibitory factor): listed by ConnectomeDB2025; inferred from the human pair; PMID 26139098
- pdyn: listed by ConnectomeDB2025; inferred from the human pair; PMID 32561830
- tff3: listed by ConnectomeDB2025; inferred from the human pair; PMID 26780310

Receptor: ackr3